Regulon: Manes.01G242300 targets
Species: Manihot esculenta
Database: PlantRegMap
Method: promoter scan with the factor's binding motif, no further support

Genes with the motif in their promoter (342):
Manes.05G187300, Manes.08G005800, Manes.17G108000, Manes.07G088400, Manes.17G102200, Manes.09G068700, Manes.11G133800, Manes.S031200, Manes.01G230100, Manes.04G000100, Manes.13G038800, Manes.13G100300, Manes.15G174700, Manes.04G094900, Manes.04G023100, Manes.S021700, Manes.08G145300, Manes.03G169300, Manes.07G012900, Manes.01G224700, Manes.01G019700, Manes.11G112100, Manes.15G100600, Manes.06G081700, Manes.03G084100,
Manes.04G146400, Manes.17G046900, Manes.17G089600, Manes.15G032700, Manes.14G006500, Manes.02G039500, Manes.18G019100, Manes.10G044400, Manes.08G002800, Manes.18G093400, Manes.14G140600, Manes.04G117400, Manes.04G128600, Manes.04G126300, Manes.08G168500, Manes.01G116500, Manes.03G182400, Manes.01G168400, Manes.01G243000, Manes.18G124100, Manes.15G018700, Manes.S071700, Manes.03G094100, Manes.06G103500, Manes.S086200,
Manes.10G019500, Manes.08G057200, Manes.04G126600, Manes.01G056000, Manes.17G087200, Manes.08G111500, Manes.16G037900, Manes.S063900, Manes.15G068700, Manes.14G063600, Manes.09G006600, Manes.15G021000, Manes.10G041300, Manes.03G023300, Manes.04G045700, Manes.05G007100, Manes.03G206600, Manes.01G036300, Manes.05G164200, Manes.18G028100, Manes.01G056500, Manes.13G106400, Manes.09G169400, Manes.06G031000, Manes.05G183100,
Manes.S045700, Manes.07G080400, Manes.15G007600, Manes.09G159600, Manes.05G189800, Manes.06G118900, Manes.09G025800, Manes.17G064700, Manes.13G121800, Manes.05G166500, Manes.03G182700, Manes.04G126400, Manes.10G027100, Manes.04G136100, Manes.15G047800, Manes.10G084100, Manes.11G052900, Manes.03G084200, Manes.12G003900, Manes.01G120000, Manes.07G012600, Manes.S030700, Manes.07G025300, Manes.09G052000, Manes.02G116700,
Manes.09G150400, Manes.16G089700, Manes.15G181200, Manes.16G052700, Manes.01G251800, Manes.10G054000, Manes.11G031300, Manes.04G053500, Manes.03G176300, Manes.01G194200, Manes.17G028300, Manes.03G212600, Manes.10G023100, Manes.12G128500, Manes.13G073500, Manes.15G073400, Manes.07G046900, Manes.03G122600, Manes.04G126900, Manes.13G108600, Manes.10G071800, Manes.11G154400, Manes.07G116200, Manes.05G167000, Manes.16G038100,
Manes.06G012200, Manes.13G070300, Manes.14G050600, Manes.16G093500, Manes.09G140100, Manes.03G103700, Manes.11G035300, Manes.11G042300, Manes.07G007100, Manes.03G207100, Manes.17G011700, Manes.03G084000, Manes.18G048500, Manes.17G026100, Manes.04G063800, Manes.12G069900, Manes.15G156500, Manes.12G059600, Manes.05G206900, Manes.06G095400, Manes.09G044500, Manes.07G033100, Manes.16G018400, Manes.10G117900, Manes.14G034600,
Manes.07G002600, Manes.18G041500, Manes.02G169900, Manes.06G128100, Manes.S023300, Manes.02G092400, Manes.10G055900, Manes.06G035700, Manes.10G043800, Manes.S000800, Manes.04G079300, Manes.13G124100, Manes.05G034200, Manes.05G155300, Manes.13G008300, Manes.05G177100, Manes.11G115200, Manes.10G099600, Manes.08G115100, Manes.02G027400, Manes.13G016200, Manes.10G150500, Manes.12G107300, Manes.05G180200, Manes.10G139000,
Manes.12G127900, Manes.12G013100, Manes.14G072900, Manes.S025100, Manes.15G181900, Manes.17G072800, Manes.05G109200, Manes.11G133300, Manes.12G029300, Manes.02G131300, Manes.07G064300, Manes.02G195000, Manes.17G090200, Manes.04G079500, Manes.15G068000, Manes.03G025500, Manes.S061400, Manes.S092500, Manes.05G031800, Manes.06G058600, Manes.06G116300, Manes.13G046300, Manes.11G154600, Manes.05G182600, Manes.02G133400,
Manes.14G168300, Manes.14G154700, Manes.05G200900, Manes.10G086100, Manes.14G036300, Manes.06G045000, Manes.05G023500, Manes.14G092500, Manes.13G015600, Manes.15G180200, Manes.16G053600, Manes.11G090600, Manes.05G077600, Manes.16G053400, Manes.03G061800, Manes.04G079600, Manes.03G182300, Manes.01G080200, Manes.01G094900, Manes.04G046600, Manes.08G056800, Manes.01G102300, Manes.17G084400, Manes.16G052300, Manes.12G073300,
Manes.15G123000, Manes.02G077900, Manes.05G131800, Manes.15G016900, Manes.05G020900, Manes.07G050900, Manes.03G034400, Manes.07G032800, Manes.16G117000, Manes.13G099100, Manes.14G029500, Manes.01G138500, Manes.11G092100, Manes.10G008900, Manes.13G110600, Manes.03G065200, Manes.10G070900, Manes.09G085800, Manes.01G219900, Manes.04G140500, Manes.06G134300, Manes.02G215400, Manes.15G059700, Manes.15G065300, Manes.10G139100,
Manes.15G033500, Manes.11G118800, Manes.13G012800, Manes.13G099600, Manes.15G174100, Manes.05G193900, Manes.15G004900, Manes.08G121500, Manes.18G103100, Manes.S094200, Manes.04G001000, Manes.01G209600, Manes.02G044000, Manes.08G009600, Manes.12G067800, Manes.07G031800, Manes.14G068800, Manes.02G136300, Manes.01G072600, Manes.14G092300, Manes.05G001000, Manes.03G197500, Manes.05G195700, Manes.01G168300, Manes.03G095300,
Manes.14G054000, Manes.10G017600, Manes.02G093700, Manes.12G156800, Manes.01G010300, Manes.01G210900, Manes.03G118800, Manes.06G063200, Manes.07G062000, Manes.03G063200, Manes.02G148400, Manes.13G087000, Manes.04G107100, Manes.09G151500, Manes.04G023300, Manes.02G216600, Manes.04G005700, Manes.06G165700, Manes.11G055700, Manes.03G206300, Manes.14G108100, Manes.11G099200, Manes.10G037800, Manes.01G207600, Manes.05G033100,
Manes.07G072600, Manes.10G056000, Manes.14G142300, Manes.17G115800, Manes.02G217300, Manes.09G083200, Manes.02G193200, Manes.03G106900, Manes.S032800, Manes.15G057800, Manes.10G133000, Manes.18G066500, Manes.03G013600, Manes.08G134800, Manes.06G134400, Manes.04G166200, Manes.15G122500, Manes.10G098100, Manes.09G102200, Manes.16G075100, Manes.02G110800, Manes.09G071300, Manes.14G076600, Manes.07G009100, Manes.01G072700,
Manes.01G262200, Manes.01G188900, Manes.01G052000, Manes.07G095700, Manes.01G083900, Manes.07G093400, Manes.06G106900, Manes.12G149800, Manes.04G045000, Manes.07G050800, Manes.09G188000, Manes.08G033400, Manes.12G046300, Manes.01G161000, Manes.04G165200, Manes.04G029000, Manes.02G082800
